A KEGG organism pathway
Organism: Cucumis sativus (cucumber) (Eukaryotes > Plants > Eudicots > Cucumber family)
The steps and any description are KEGG's general ones. This genome's genes are matched to them by orthology.

## Reactions
L-Serine <=> D-Serine (R00589, EC 5.1.1.18). Catalysed by serine racemase: 101216967, 101217208.
D-Cysteine => Pyruvate. D-Cysteine + H2O <=> Hydrogen sulfide + Ammonia + Pyruvate (R01874, EC 4.4.1.15). Catalysed by D-cysteine desulfhydrase: 101211651, 101217882.
LL-2,6-Diaminoheptanedioate <=> meso-2,6-Diaminoheptanedioate (R02735, EC 5.1.1.7). Catalysed by diaminopimelate epimerase: 101218612.
meso-2,6-Diaminoheptanedioate => L-Lysine. meso-2,6-Diaminoheptanedioate <=> L-Lysine + CO2 (R00451, EC 4.1.1.20). Catalysed by diaminopimelate decarboxylase: 101208417.

## Compounds on the reference map, across all species
Pyruvate; L-Glutamate; 2-Oxoglutarate; Oxaloacetate; Glycine; L-Alanine; L-Lysine; L-Aspartate; L-Arginine; L-Glutamine; L-Serine; L-Methionine; L-Ornithine; L-Phenylalanine; Acetaldehyde; L-Cysteine; D-Alanine; Putrescine; L-Histidine; L-Proline; Phenylpyruvate; L-Threonine; D-Glutamate; D-Aspartate; 5-Aminopentanoate; 2,5-Dioxopentanoate; D-Ornithine; N-Acetyl-L-glutamate; LL-2,6-Diaminoheptanedioate; meso-2,6-Diaminoheptanedioate; UDP-N-acetylmuramoyl-L-alanyl-D-glutamate; D-Lysine; D-Serine; D-Proline; D-Arginine; D-Cysteine; D-Glutamine; D-Threonine; D-Methionine; D-Alanyl-D-alanine; 5-Amino-2-oxopentanoic acid; Hydroxyproline; 4-Methylthio-2-oxobutanoic acid; Bacitracin; Cadaverine; D-Lombricine; 5-Oxo-D-proline; D-Phenylalanine; N-Phospho-D-lombricine; 6-Amino-2-oxohexanoate; 2-Amino-4-oxopentanoic acid; cis-4-Hydroxy-D-proline; 1-Pyrroline-2-carboxylate; 5-Guanidino-2-oxopentanoate; 5-D-Glutamyl-D-glutamyl-peptide; (2R,4S)-2,4-Diaminopentanoate; O-D-Alanyl-poly(ribitol phosphate); 1-Pyrroline-4-hydroxy-2-carboxylate; D-Alanyl-alanyl-poly(glycerolphosphate); (2R,5S)-2,5-Diaminohexanoate; N-Acetyl-D-phenylalanine; 2-Amino-5-oxohexanoate; Linatine; 2-Oxo-4-hydroxy-5-aminovalerate; Pyrrole-2-carboxylate; D-Histidine; Staphylopine; (2S)-2-Amino-4-{[(1R)-1-carboxy-2-(1H-imidazol-4-yl)ethyl]amino}butanoate; N-Acetyl-D-glutamate

The pathway described above: D-Amino acid metabolism - Cucumis sativus (cucumber)
KEGG pathway csv00470
Class: Metabolism > Metabolism of other amino acids

## Related pathways
Glycolysis / Gluconeogenesis; Citrate cycle (TCA cycle); Alanine, aspartate and glutamate metabolism; Glycine, serine and threonine metabolism; Cysteine and methionine metabolism; Lysine biosynthesis; Lysine degradation; Arginine and proline metabolism; Histidine metabolism; Phenylalanine metabolism; Pyruvate metabolism
